Cysteine and methionine metabolism - Sulfurospirillum diekertiae SL2-1
KEGG pathway suls00270
Organism: Sulfurospirillum diekertiae SL2-1 (Prokaryotes > Bacteria > Campylobacterota > Sulfurospirillum)
Genes are placed on KEGG's reference pathway by orthology. The organism may not use every step.
Class: Metabolism > Amino acid metabolism

[Cysteine biosynthesis, serine => cysteine (module M00021, complete in this genome)]
Step 1: L-Serine <=> O-Acetyl-L-serine. L-Serine + Acetyl-CoA <=> O-Acetyl-L-serine + CoA (R00586, EC 2.3.1.30). Catalysed by serine O-acetyltransferase: Sdiek1_1708.
Step 2: O-Acetyl-L-serine + Hydrogen sulfide => L-Cysteine. O-Acetyl-L-serine + Hydrogen sulfide <=> L-Cysteine + Acetate (R00897, EC 2.5.1.47). Catalysed by cysteine synthase: Sdiek1_1776.

[Methionine biosynthesis, aspartate => homoserine => methionine (module M00017, partly present)]
Step 1: L-Aspartate => 4-Phospho-L-aspartate. ATP + L-Aspartate <=> ADP + 4-Phospho-L-aspartate (R00480, EC 2.7.2.4). Catalysed by aspartate kinase: Sdiek1_1822.
Step 2: 4-Phospho-L-aspartate => L-Aspartate 4-semialdehyde. L-Aspartate 4-semialdehyde + Orthophosphate + NADP+ <=> 4-Phospho-L-aspartate + NADPH + H+ (R02291, EC 1.2.1.11). Catalysed by aspartate-semialdehyde dehydrogenase: Sdiek1_0366.
Step 3: L-Aspartate 4-semialdehyde <=> L-Homoserine. L-Homoserine + NAD+ <=> L-Aspartate 4-semialdehyde + NADH + H+ (R01773, EC 1.1.1.3). Catalysed by homoserine dehydrogenase: Sdiek1_0203. Alternatively: L-Homoserine + NADP+ <=> L-Aspartate 4-semialdehyde + NADPH + H+ (R01775, EC 1.1.1.3). Catalysed by homoserine dehydrogenase: Sdiek1_0203.
Step 4: L-Homoserine <=> O-Succinyl-L-homoserine. Succinyl-CoA + L-Homoserine <=> CoA + O-Succinyl-L-homoserine (R01777, EC 2.3.1.46). Catalysed by homoserine O-acetyltransferase/O-succinyltransferase: Sdiek1_0598.
Step 5: O-Succinyl-L-homoserine => L-Cystathionine. Reaction R03260. No gene is listed for this step.
Step 6: From the product of step 3: L-Homoserine => O-Phospho-L-homoserine. ATP + L-Homoserine <=> ADP + O-Phospho-L-homoserine (R01771, EC 2.7.1.39). Catalysed by homoserine kinase: Sdiek1_0284.
Step 7: O-Phospho-L-homoserine => L-Cystathionine. Reaction R13363. No gene is listed for this step.
Step 8: L-Cystathionine => L-Homocysteine. L-Cystathionine + H2O <=> L-Homocysteine + Ammonia + Pyruvate (R01286, EC 4.4.1.13). Catalysed by cysteine-S-conjugate beta-lyase: Sdiek1_1900.
Step 9: L-Homocysteine => L-Methionine. 5-Methyltetrahydrofolate + L-Homocysteine <=> Tetrahydrofolate + L-Methionine (R00946, EC 2.1.1.13). Catalysed by 5-methyltetrahydrofolate--homocysteine methyltransferase: Sdiek1_1951. Alternatively: 5-Methyltetrahydropteroyltri-L-glutamate + L-Homocysteine <=> Tetrahydropteroyltri-L-glutamate + L-Methionine (R04405, EC 2.1.1.14). Catalysed by 5-methyltetrahydropteroyltriglutamate--homocysteine methyltransferase: Sdiek1_1162.

[Cysteine biosynthesis, methionine => cysteine (module M00609, partly present)]
Step 1: L-Methionine => S-Adenosyl-L-methionine. Orthophosphate + Diphosphate + S-Adenosyl-L-methionine <=> ATP + L-Methionine + H2O (R00177, EC 2.5.1.6). Catalysed by S-adenosylmethionine synthetase: Sdiek1_2089.
Step 2: S-Adenosyl-L-methionine <=> S-Adenosyl-L-homocysteine (R10404, EC 2.1.1.-). Catalysed by putative AdoMet-dependent methyltransferase: Sdiek1_0035.
Step 3: S-Adenosyl-L-homocysteine => S-Ribosyl-L-homocysteine. S-Adenosyl-L-homocysteine + H2O <=> S-Ribosyl-L-homocysteine + Adenine (R00194, EC 3.2.2.9). Catalysed by adenosylhomocysteine/aminodeoxyfutalosine nucleosidase: Sdiek1_0641.
Step 4: S-Ribosyl-L-homocysteine => L-Homocysteine. S-Ribosyl-L-homocysteine <=> (S)-4,5-Dihydroxypentane-2,3-dione + L-Homocysteine (R01291, EC 4.4.1.21). Catalysed by S-ribosylhomocysteine lyase: Sdiek1_2442.
Step 5: L-Homocysteine => L-Cystathionine. Reaction R10305. No gene is listed for this step.
Step 6: L-Cystathionine <=> L-Cysteine. Reaction R01001. No gene is listed for this step.

[Further reactions]
- 5'-Methylthioadenosine => 5-Methylthio-D-ribose. 5'-Methylthioadenosine + H2O <=> Adenine + 5-Methylthio-D-ribose (R01401, EC 3.2.2.9). Catalysed by adenosylhomocysteine/aminodeoxyfutalosine nucleosidase: Sdiek1_0641.
- 5-Methylthio-D-ribose => S-Methyl-5-thio-D-ribose 1-phosphate. ATP + 5-Methylthio-D-ribose <=> ADP + S-Methyl-5-thio-D-ribose 1-phosphate (R04143, EC 2.7.1.100). Catalysed by 5-methylthioribose kinase: Sdiek1_0842.
- 5'-Methylthioadenosine => S-Methyl-5-thio-D-ribose 1-phosphate. 5'-Methylthioadenosine + Orthophosphate <=> Adenine + S-Methyl-5-thio-D-ribose 1-phosphate (R01402, EC 2.4.2.28). Catalysed by purine-nucleoside/S-methyl-5'-thioadenosine phosphorylase / adenosine deaminase: Sdiek1_2335.
- Methanethiol => L-Methionine. O-Acetyl-L-homoserine + Methanethiol <=> L-Methionine + Acetate (R00651, EC 2.5.1.49). Catalysed by O-acetylhomoserine (thiol)-lyase: Sdiek1_1774, Sdiek1_2868.
- L-Homocysteine => L-Methionine. S-Methyl-L-methionine + L-Homocysteine <=> 2 L-Methionine (R11063, EC 2.1.1.10). Catalysed by homocysteine S-methyltransferase: Sdiek1_1294.
- L-Homoserine => O-Acetyl-L-homoserine. Acetyl-CoA + L-Homoserine <=> CoA + O-Acetyl-L-homoserine (R01776, EC 2.3.1.31). Catalysed by homoserine O-acetyltransferase/O-succinyltransferase: Sdiek1_0598.
- O-Acetyl-L-homoserine => L-Homocysteine. O-Acetyl-L-homoserine + Hydrogen sulfide <=> L-Homocysteine + Acetate (R01287, EC 2.5.1.49). Catalysed by O-acetylhomoserine (thiol)-lyase: Sdiek1_1774, Sdiek1_2868.
- O-Acetyl-L-homoserine => L-Homocysteine. O-Acetyl-L-homoserine + Thiosulfate + Thioredoxin + H+ <=> L-Homocysteine + Sulfite + Thioredoxin disulfide + Acetate (R02026). Catalysed by O-acetylhomoserine (thiol)-lyase: Sdiek1_1774, Sdiek1_2868.
- 2-Oxobutanoate <=> (S)-2-Aminobutanoate. (S)-2-Aminobutanoate + 2-Oxoglutarate <=> 2-Oxobutanoate + L-Glutamate (R10991, EC 2.6.1.42). Catalysed by branched-chain amino acid aminotransferase: Sdiek1_0214.
- L-Cysteine <=> Pyruvate. L-Cysteine + H2O <=> Hydrogen sulfide + Pyruvate + Ammonia (R00782, EC 4.4.1.13). Catalysed by cysteine-S-conjugate beta-lyase: Sdiek1_1900.
- 3-Sulfino-L-alanine => 3-Sulfinylpyruvate. 3-Sulfino-L-alanine + 2-Oxoglutarate <=> 3-Sulfinylpyruvate + L-Glutamate (R02619, EC 2.6.1.1). Catalysed by aspartate aminotransferase: Sdiek1_1701.
- Mercaptopyruvate => 3-Mercaptolactate. 3-Mercaptolactate + NAD+ <=> Mercaptopyruvate + NADH + H+ (R03104, EC 1.1.1.27). Catalysed by L-lactate dehydrogenase: Sdiek1_0394.
- L-Cysteine <=> Mercaptopyruvate. L-Cysteine + 2-Oxoglutarate <=> Mercaptopyruvate + Glutamate (R00896, EC 2.6.1.1). Catalysed by aspartate aminotransferase: Sdiek1_1701.
- L-Cysteate <=> 3-Sulfopyruvate. L-Cysteate + 2-Oxoglutarate <=> 3-Sulfopyruvate + L-Glutamate (R02433, EC 2.6.1.1). Catalysed by aspartate aminotransferase: Sdiek1_1701.
- L-Cystine => Thiocysteine. L-Cystine + H2O <=> Pyruvate + Ammonia + Thiocysteine (R02408, EC 4.4.1.13). Catalysed by cysteine-S-conjugate beta-lyase: Sdiek1_1900.
- L-Serine => Dehydroalanine. L-Serine <=> Dehydroalanine + H2O (R00590, EC 4.3.1.17). Catalysed by L-serine dehydratase: Sdiek1_1212.
- 3-Phosphonooxypyruvate <=> 3-Phospho-D-glycerate. 3-Phospho-D-glycerate + NAD+ <=> 3-Phosphonooxypyruvate + NADH + H+ (R01513, EC 1.1.1.95). Catalysed by D-3-phosphoglycerate dehydrogenase / 2-oxoglutarate reductase: Sdiek1_0736.
- O-Phospho-L-serine => L-Cysteine. O-Phospho-L-serine + Hydrogen sulfide <=> L-Cysteine + Orthophosphate (R07274, EC 2.5.1.47). Catalysed by cysteine synthase: Sdiek1_1776.
- (2R)-3-Sulfolactate <=> 3-Sulfopyruvate. (2R)-3-Sulfolactate + NAD+ <=> 3-Sulfopyruvate + NADH + H+ (R07136, EC 1.1.1.37). Catalysed by malate dehydrogenase: Sdiek1_1487.

[Modules complete in this genome]
- Cysteine biosynthesis, serine => cysteine (M00021)
